Organism: Xylophilus rhododendri KACC 21265, genome GCF_009906855.1 (Betaproteobacteria); 1 of 17 orthologous groups of one pathway present.

- Ycf37, Photosystem I assembly protein Ycf37, contains TPR repeats (COG5714): GT347_RS01395 (WP_160550279.1, 365 aa)
Not found in this genome: PsaA (COG5701), PsaB (COG5702), PsaC (COG5703), PsaD (COG5704), PsaE (COG5705), PsaF (COG5706), PsaI (COG5707), PsaJ (COG5708), PsaK (COG5709), PsaL (COG5710), PsaM (COG5711), Ycf4 (COG5712), Ycf3 (COG5713), Ycf33 (COG5715), LHCA5 (COG5743), PsaX (COG5745)

Pathway or system: Photosystem I.
